Organism: Parasphingorhabdus halotolerans. Proteins placed by automatic annotation (unreviewed entries).

Sub-pathway: L-cysteine from L-serine
Step 2 of 2: cysteine synthase (EC 2.5.1.47). Genes: cysK (HF685_00365, A0A6H2DH07)
  O-acetyl-L-serine + hydrogen sulfide = L-cysteine + acetate [RHEA:14829]

Pathway: L-cysteine biosynthesis (amino-acid biosynthesis) in Parasphingorhabdus halotolerans.
